Galactose metabolism in Bifidobacterium commune

Class: Carbohydrate metabolism. Proteins placed by automatic annotation (unreviewed entries).

Member: UDP-glucose 4-epimerase (EC 5.1.3.2). Genes: GA0061077_0919 (A0A1C4H514)
  UDP-alpha-D-glucose = UDP-alpha-D-galactose [RHEA:22168]
Other members. Genes: GA0061077_0902 (A0A1C4H4W1)
